Organism: Endobacterium cereale. Proteins placed by automatic annotation (unreviewed entries).

Member: thymidylate synthase (EC 2.1.1.45). Genes: thyA (GAO09_14455, A0A6A8ABF6)
  dUMP + (6R)-5,10-methylene-5,6,7,8-tetrahydrofolate = 7,8-dihydrofolate + dTMP [RHEA:12104]

Pathway: dTTP biosynthesis (pyrimidine metabolism) in Endobacterium cereale.
